A KEGG organism pathway
Organism: Pedobacter cryoconitis (Prokaryotes > Bacteria > Bacteroidota > Pedobacter)
Genes are placed on KEGG's reference pathway by orthology. The organism may not use every step.

Reaction sequence 1 (genes listed for only part of it):
Step 1: Acetyl-CoA => Pyruvate. Reaction R01196 or R10866. No gene is listed for this step.
Step 2: Pyruvate => Phosphoenolpyruvate. Reaction R00199 or R00206. No gene is listed for this step.
Step 3: Phosphoenolpyruvate => Oxaloacetate. Orthophosphate + Oxaloacetate <=> H2O + Phosphoenolpyruvate + CO2 (R00345, EC 4.1.1.31). Catalysed by phosphoenolpyruvate carboxylase: AY601_4250.
Step 4: Oxaloacetate => (S)-Malate. (S)-Malate + NAD+ <=> Oxaloacetate + NADH + H+ (R00342, EC 1.1.1.37). Catalysed by malate dehydrogenase: AY601_3407.
Step 5: (S)-Malate <=> Fumarate. (S)-Malate <=> Fumarate + H2O (R01082, EC 4.2.1.2). Catalysed by fumarate hydratase, class II: AY601_3963.
Step 6: Fumarate <=> Succinate. Quinone + Succinate <=> Hydroquinone + Fumarate (R02164, EC 1.3.5.1). Catalysed by succinate dehydrogenase flavoprotein subunit: AY601_3910, AY601_4956; succinate dehydrogenase iron-sulfur subunit: AY601_3909, AY601_4957; succinate dehydrogenase cytochrome b subunit: AY601_3911, AY601_4955.
Step 7: Succinate => Succinyl-CoA. ATP + Succinate + CoA <=> ADP + Orthophosphate + Succinyl-CoA (R00405, EC 6.2.1.5). Catalysed by succinyl-CoA synthetase alpha subunit: AY601_3560; succinyl-CoA synthetase beta subunit: AY601_0323.
Step 8: Succinyl-CoA => 2-Oxoglutarate. Reaction R01197. No gene is listed for this step.
Step 9: 2-Oxoglutarate => Isocitrate. Isocitrate + NADP+ <=> 2-Oxoglutarate + CO2 + NADPH + H+ (R00267, EC 1.1.1.42). Catalysed by isocitrate dehydrogenase: AY601_3509.
Step 10: Isocitrate => cis-Aconitate. Isocitrate <=> cis-Aconitate + H2O (R01900, EC 4.2.1.3). Catalysed by aconitate hydratase A / 2-methylisocitrate dehydratase: AY601_3573.
Step 11: cis-Aconitate => Citrate. Citrate <=> cis-Aconitate + H2O (R01325, EC 4.2.1.3). Catalysed by aconitate hydratase A / 2-methylisocitrate dehydratase: AY601_3573.
Step 12: Citrate => (3S)-Citryl-CoA. Reaction R01322. No gene is listed for this step.
Step 13: (3S)-Citryl-CoA => Oxaloacetate + Acetyl-CoA. Reaction R00354. No gene is listed for this step.

Further reactions:
  Acetyl-CoA => Malonyl-CoA. ATP + Acetyl-CoA + HCO3- <=> ADP + Orthophosphate + Malonyl-CoA (R00742, EC 6.4.1.2). Catalysed by acetyl-CoA carboxylase, biotin carboxylase subunit: AY601_0058, AY601_4615; acetyl-CoA carboxylase carboxyl transferase subunit alpha: AY601_3652; acetyl-CoA carboxylase biotin carboxyl carrier protein: AY601_4616.
  (S)-Methylmalonyl-CoA => (R)-Methylmalonyl-CoA. (R)-Methylmalonyl-CoA <=> (S)-Methylmalonyl-CoA (R02765, EC 5.1.99.1). Catalysed by methylmalonyl-CoA/ethylmalonyl-CoA epimerase: AY601_2549.
  (R)-Methylmalonyl-CoA <=> Succinyl-CoA (R00833, EC 5.4.99.2). Catalysed by methylmalonyl-CoA mutase, N-terminal domain: AY601_5086; methylmalonyl-CoA mutase, C-terminal domain: AY601_4273.
  Acetoacetyl-CoA => Acetyl-CoA. 2 Acetyl-CoA <=> CoA + Acetoacetyl-CoA (R00238, EC 2.3.1.9). Catalysed by acetyl-CoA C-acetyltransferase: AY601_0390.
  10-Formyltetrahydrofolate => 5,10-Methenyltetrahydrofolate. 5,10-Methenyltetrahydrofolate + H2O <=> 10-Formyltetrahydrofolate + H+ (R01655, EC 3.5.4.9). Catalysed by methylenetetrahydrofolate dehydrogenase (NADP+) / methenyltetrahydrofolate cyclohydrolase: AY601_1309.
  5,10-Methenyltetrahydrofolate => 5,10-Methylenetetrahydrofolate. 5,10-Methylenetetrahydrofolate + NADP+ <=> 5,10-Methenyltetrahydrofolate + NADPH (R01220, EC 1.5.1.5). Catalysed by methylenetetrahydrofolate dehydrogenase (NADP+) / methenyltetrahydrofolate cyclohydrolase: AY601_1309.
  5,10-Methylenetetrahydrofolate => 5-Methyltetrahydrofolate. 5-Methyltetrahydrofolate + NAD+ <=> 5,10-Methylenetetrahydrofolate + NADH + H+ (R07168, EC 1.5.1.54). Catalysed by methylenetetrahydrofolate reductase (NADH): AY601_4637.
  Acetyl phosphate <=> Acetate. ATP + Acetate <=> ADP + Acetyl phosphate (R00315, EC 2.7.2.1). Catalysed by acetate kinase: AY601_0598.
  Acetate => Acetyl-CoA. ATP + Acetate + CoA <=> AMP + Diphosphate + Acetyl-CoA (R00235, EC 6.2.1.1). Catalysed by acetyl-CoA synthetase: AY601_4876.

Other genes on the map:
  AY601_3078: Acetyl-coenzyme

This pathway is Carbon fixation pathways in prokaryotes - Pedobacter cryoconitis.
KEGG pathway pcm00720
Class: Metabolism > Energy metabolism

Carbon fixation is an important pathway for autotrophs living in various environments. Plants and cyanobacteria fix CO2 as organic compounds using solar energy mainly by the reductive pentose phosphate cycle (also called Calvin cycle, Calvin-Benson cycle, or Calvin-Benson-Bassham cycle). There are, at least, five additional carbon fixation pathways known to exist in autotrophic bacteria and archaea, which differ in reducing compounds, energy source, and oxygen sensitivity of enzymes. (i) The reductive citric acid cycle (Arnon-Buchanan cycle) is found in microaerophiles and anaerobes, such as green sulfur bacteria. In one complete turn of this cycle, four molecules of CO2 are fixed by the enzymes that are sensitive to oxygen, resulting in the production of one molecule of oxaloacetate, which is itself an intermediate of the cycle. (ii) The reductive acetyl-CoA pathway (Wood-Ljungdahl pathway) is found in strictly anaerobic bacteria and archaea (Proteobacteria, Planctomycetes, Spirochaetes, and Euryarchaeota), some of which are methane-forming. A bifunctional enzyme, carbon monoxide dehydrogenase/acetyl-CoA synthase, catalyzes the reactions from CO2 to CO and from CO2 to a methyl group, and then to generate acetyl-CoA. (iii) The 3-hydroxypropionate bicycle is found in some green non-sulphur bacteria of the family Chloroflexaceae. In one complete turn of this bicycle, three molecules of bicarbonate are converted into one molecule of pyruvate. In addition, this bicycle provides the secondary benefit of useful intermediates for biosynthesis: acetyl-CoA, glyoxylate, and succinyl-CoA. (iv) The hydroxypropionate-hydroxybutyrate cycle is found in aerobic Crenarchaeota, Acidianus, Metallosphaera, and Sulfolobales. Some of the intermediates and the carboxylation reactions are the same as in the 3-hydroxypropionate bicycle. One complete turn of this cycle generates two molecules of acetyl-CoA, one of which is reutilized in the the cycle and the other is removed for cell material biosynthesis. (v) The dicarboxylate-hydroxybutyrate cycle was named after its intermediates: succinate (a kind of dicarboxylate) and hydroxybutyrate. This cycle has been found only in Ignicoccus hospitals, a strictly anaerobic hyperthermophilic archaea. Recent genome study suggests that this cycle may exist in Desulfurococcales (to which Ignicoccus belongs) and Thermoproteales (a taxon close to the origin of archaea). The first half of the cycle, from acetyl-CoA to succinate-CoA, corresponds to the reductive citric acid cycle and the latter half of the cycle, from succinate-CoA to two molecules of acetyl-CoA, corresponds to the hydroxypropionate-hydroxybutyrate cycle.
